L-ascorbate degradation III in Saccharina japonica
Subsystem of 16bestgem Saccharina japonica, a genome-scale metabolic model of Saccharina japonica. It holds 3 reactions and 4 genes.

reaction | equation | compartment | EC | gene rule | PMID
L-Ascorbate:hydrogen-peroxide oxidoreductase | 2 L-ascorbate + hydrogen peroxide → L-ascorbate + dehydroascorbate + 2 H2O | cytosol | - | (SJ16420) or (SJ14435) or (SJ04585) or (SJ14435 and SJ16420) or (SJ04585 and SJ14435 and SJ16420) or (SJ17253) | -
RXN-12869 | 2 dehydroascorbate + dioxygen → 2 cyclic-2,3-O-oxalyl-L-threonate | cytosol | - | - | -
RXN-12872 | cyclic-2,3-O-oxalyl-L-threonate → cyclic- 3,4-O-oxalyl-L-threonate | cytosol | - | - | -

Genes: SJ16420, SJ14435, SJ04585, SJ17253